Pathway: Streptomycin biosynthesis - Lawsonibacter asaccharolyticus
KEGG pathway lasa00521
Organism: Lawsonibacter asaccharolyticus (Prokaryotes > Bacteria > Clostridia > Lawsonibacter)
Genes are placed on KEGG's reference pathway by orthology. The organism may not use every step.
Class: Metabolism > Biosynthesis of other secondary metabolites

## Reactions
* D-Glucose 1-phosphate <=> D-Glucose 6-phosphate (R08639, EC 5.4.2.2). Catalysed by phosphoglucomutase: L9O85_01890, L9O85_12235.
* 1D-myo-Inositol 3-phosphate => myo-Inositol. 1D-myo-Inositol 3-phosphate + H2O <=> myo-Inositol + Orthophosphate (R01187, EC 3.1.3.25). Catalysed by myo-inositol-1(or 4)-monophosphatase: L9O85_02985.
* D-Glucose => D-Glucose 6-phosphate. ATP + D-Glucose <=> ADP + D-Glucose 6-phosphate (R00299, EC 2.7.1.2). Catalysed by glucokinase: L9O85_10120.
